Clusters of the STRING functional association network
Organism: Microtetraspora glauca
Each line gives the genes, then the name.

GCA_001570385_05621; GCA_001570385_05622; GCA_001570385_05623; GCA_001570385_05624; GCA_001570385_05911; GCA_001570385_05912 -> Mixed, incl. Arginine biosynthetic process, and Acetyltransferase (GNAT) domain
GCA_001570385_02187; GCA_001570385_02380; GCA_001570385_02384; GCA_001570385_02826; GCA_001570385_03608; GCA_001570385_07141 -> Zinc-binding dehydrogenase
GCA_001570385_00561; GCA_001570385_00562; GCA_001570385_00563; GCA_001570385_00837; GCA_001570385_00838; GCA_001570385_00839; GCA_001570385_00840; GCA_001570385_01404; GCA_001570385_01405; GCA_001570385_01406; GCA_001570385_03768; GCA_001570385_03775; GCA_001570385_03776; GCA_001570385_05259; GCA_001570385_05260; GCA_001570385_06634; GCA_001570385_06635 -> Mixed, incl. Alpha/beta hydrolase family, and RNA ligase
GCA_001570385_00837; GCA_001570385_00838; GCA_001570385_00839; GCA_001570385_00840; GCA_001570385_05259; GCA_001570385_05260 -> Mixed, incl. AI-2E family transporter, and Alpha/beta hydrolase family
GCA_001570385_03768; GCA_001570385_03775; GCA_001570385_03776; GCA_001570385_06634; GCA_001570385_06635 -> Mixed, incl. LysR substrate binding domain, and Cellular polysaccharide biosynthetic process
GCA_001570385_02287; GCA_001570385_02289; GCA_001570385_02290; GCA_001570385_04369; GCA_001570385_04370; GCA_001570385_04371; GCA_001570385_04372; GCA_001570385_04373; GCA_001570385_04374; GCA_001570385_04375; GCA_001570385_05708; GCA_001570385_05709; GCA_001570385_07929; GCA_001570385_07930; GCA_001570385_08107 -> Mostly uncharacterized, incl. aminoacyl-tRNA hydrolase activity, and Histidine phosphatase superfamily (branch 1)
GCA_001570385_02287; GCA_001570385_02289; GCA_001570385_02290; GCA_001570385_05708; GCA_001570385_05709; GCA_001570385_08107 -> Mixed, incl. Histidine phosphatase superfamily (branch 1), and F420H(2)-dependent quinone reductase
GCA_001570385_04369; GCA_001570385_04370; GCA_001570385_04371; GCA_001570385_04372; GCA_001570385_04373; GCA_001570385_04374; GCA_001570385_04375 -> Mixed, incl. aminoacyl-tRNA hydrolase activity, and DJ-1/PfpI family
GCA_001570385_00802; GCA_001570385_00804; GCA_001570385_01431; GCA_001570385_02311; GCA_001570385_02312; GCA_001570385_05575; GCA_001570385_05576; GCA_001570385_05591; GCA_001570385_05592; GCA_001570385_05593; GCA_001570385_05594; GCA_001570385_06829; GCA_001570385_06830; GCA_001570385_06832; GCA_001570385_06833; GCA_001570385_07115; GCA_001570385_07459; GCA_001570385_07492; GCA_001570385_07494; GCA_001570385_08532; GCA_001570385_08533; GCA_001570385_08534 -> Mostly uncharacterized, incl. L-methylmalonyl-CoA metabolic process, and YjbR
GCA_001570385_00802; GCA_001570385_00804; GCA_001570385_01431; GCA_001570385_05591; GCA_001570385_05592; GCA_001570385_05593; GCA_001570385_05594; GCA_001570385_07492; GCA_001570385_07494; GCA_001570385_08532; GCA_001570385_08533; GCA_001570385_08534 -> Mostly uncharacterized, incl. YjbR, and Helix-turn-helix domain
GCA_001570385_01431; GCA_001570385_07492; GCA_001570385_07494; GCA_001570385_08532; GCA_001570385_08533; GCA_001570385_08534 -> Mixed, incl. Helix-turn-helix domain, and Transcription cis-regulatory region binding
GCA_001570385_02311; GCA_001570385_02312; GCA_001570385_05575; GCA_001570385_05576; GCA_001570385_06832; GCA_001570385_06833; GCA_001570385_07115; GCA_001570385_07459 -> Mixed, incl. DNA alkylation repair enzyme, and Predicted membrane protein (DUF2306)
GCA_001570385_02298; GCA_001570385_05906; GCA_001570385_07114; GCA_001570385_07642; GCA_001570385_08531 -> Zinc-binding dehydrogenase
GCA_001570385_01172; GCA_001570385_01410; GCA_001570385_01411; GCA_001570385_01414; GCA_001570385_01415; GCA_001570385_01416; GCA_001570385_01417; GCA_001570385_01418; GCA_001570385_01419; GCA_001570385_01420; GCA_001570385_01421; GCA_001570385_01422; GCA_001570385_01423; GCA_001570385_02101; GCA_001570385_02102; GCA_001570385_03418; GCA_001570385_03419; GCA_001570385_03420; GCA_001570385_07821; GCA_001570385_07822; GCA_001570385_07823; GCA_001570385_07825 -> Mostly uncharacterized, incl. BetI-type transcriptional repressor, C-terminal, and Transcription factor WhiB
GCA_001570385_01172; GCA_001570385_01416; GCA_001570385_02101; GCA_001570385_02102; GCA_001570385_03418; GCA_001570385_03419; GCA_001570385_03420; GCA_001570385_07821; GCA_001570385_07822; GCA_001570385_07823; GCA_001570385_07825 -> Mixed, incl. BetI-type transcriptional repressor, C-terminal, and Proteins of 100 residues with WXG
GCA_001570385_01416; GCA_001570385_02101; GCA_001570385_02102; GCA_001570385_07822; GCA_001570385_07823 -> BetI-type transcriptional repressor, C-terminal, and Putative adhesin
GCA_001570385_01410; GCA_001570385_01411; GCA_001570385_01414; GCA_001570385_01415; GCA_001570385_01417; GCA_001570385_01418; GCA_001570385_01419; GCA_001570385_01420; GCA_001570385_01421; GCA_001570385_01422; GCA_001570385_01423 -> Mostly uncharacterized, incl. Transcription factor WhiB, and Sulfate reduction
GCA_001570385_01418; GCA_001570385_01419; GCA_001570385_01420; GCA_001570385_01421; GCA_001570385_01422; GCA_001570385_01423 -> Mixed, incl. Transcription factor WhiB, and Transposase activity
GCA_001570385_00705; GCA_001570385_01528; GCA_001570385_01590; GCA_001570385_01591; GCA_001570385_01725; GCA_001570385_01726; GCA_001570385_01959; GCA_001570385_02179; GCA_001570385_03036; GCA_001570385_03070; GCA_001570385_03612; GCA_001570385_03763; GCA_001570385_03764; GCA_001570385_03909; GCA_001570385_03971; GCA_001570385_04191; GCA_001570385_04926; GCA_001570385_05579; GCA_001570385_05962; GCA_001570385_06181; GCA_001570385_06182; GCA_001570385_06183; GCA_001570385_06184; GCA_001570385_06186; GCA_001570385_06187; GCA_001570385_06188; GCA_001570385_06189; GCA_001570385_06195; GCA_001570385_06196; GCA_001570385_06197; GCA_001570385_06198; GCA_001570385_06228; GCA_001570385_06229; GCA_001570385_06835; GCA_001570385_06840; GCA_001570385_06866; GCA_001570385_07348; GCA_001570385_07349; GCA_001570385_07350; GCA_001570385_07351; GCA_001570385_07352; GCA_001570385_07353; GCA_001570385_07360; GCA_001570385_07390; GCA_001570385_07570; GCA_001570385_07681; GCA_001570385_07760; GCA_001570385_07807; GCA_001570385_07808; GCA_001570385_07809; GCA_001570385_07810; GCA_001570385_08191; GCA_001570385_08505; GCA_001570385_08548; GCA_001570385_08549 -> Mixed, incl. Regulation of protein localization, and Nitrate and nitrite sensing
GCA_001570385_01590; GCA_001570385_01591; GCA_001570385_01725; GCA_001570385_01726; GCA_001570385_02179; GCA_001570385_03070; GCA_001570385_03612; GCA_001570385_03763; GCA_001570385_03764; GCA_001570385_03909; GCA_001570385_03971; GCA_001570385_04191; GCA_001570385_04926; GCA_001570385_05962; GCA_001570385_06181; GCA_001570385_06182; GCA_001570385_06183; GCA_001570385_06184; GCA_001570385_06186; GCA_001570385_06187; GCA_001570385_06188; GCA_001570385_06189; GCA_001570385_06195; GCA_001570385_06196; GCA_001570385_06197; GCA_001570385_06198; GCA_001570385_06229; GCA_001570385_06840; GCA_001570385_06866; GCA_001570385_07348; GCA_001570385_07349; GCA_001570385_07350; GCA_001570385_07351; GCA_001570385_07352; GCA_001570385_07353; GCA_001570385_07360; GCA_001570385_07390; GCA_001570385_07570; GCA_001570385_07760; GCA_001570385_07807; GCA_001570385_07808; GCA_001570385_07809; GCA_001570385_07810; GCA_001570385_08191; GCA_001570385_08505; GCA_001570385_08548; GCA_001570385_08549 -> Mixed, incl. Regulation of protein localization, and Nitrate and nitrite sensing
GCA_001570385_01590; GCA_001570385_01591; GCA_001570385_01725; GCA_001570385_01726; GCA_001570385_02179; GCA_001570385_03070; GCA_001570385_03612; GCA_001570385_03763; GCA_001570385_03764; GCA_001570385_05962; GCA_001570385_06181; GCA_001570385_06182; GCA_001570385_06183; GCA_001570385_06184; GCA_001570385_06186; GCA_001570385_06187; GCA_001570385_06188; GCA_001570385_06189; GCA_001570385_06195; GCA_001570385_06196; GCA_001570385_06197; GCA_001570385_06198; GCA_001570385_06229; GCA_001570385_06866; GCA_001570385_07348; GCA_001570385_07349; GCA_001570385_07350; GCA_001570385_07351; GCA_001570385_07352; GCA_001570385_07353; GCA_001570385_07360; GCA_001570385_07390; GCA_001570385_07570; GCA_001570385_07807; GCA_001570385_07808; GCA_001570385_07809; GCA_001570385_07810; GCA_001570385_08191; GCA_001570385_08505; GCA_001570385_08548; GCA_001570385_08549 -> Mixed, incl. Regulation of protein localization, and Nitrate and nitrite sensing
GCA_001570385_01590; GCA_001570385_01591; GCA_001570385_06181; GCA_001570385_06182; GCA_001570385_06183; GCA_001570385_06184; GCA_001570385_06186; GCA_001570385_06187; GCA_001570385_06188; GCA_001570385_06189; GCA_001570385_06195; GCA_001570385_06196; GCA_001570385_06197; GCA_001570385_06198; GCA_001570385_07348; GCA_001570385_07349; GCA_001570385_07350; GCA_001570385_07351 -> Mixed, incl. Nitrate and nitrite sensing, and Protein of unknown function (DUF742)
GCA_001570385_06181; GCA_001570385_06182; GCA_001570385_06183; GCA_001570385_06184; GCA_001570385_06186; GCA_001570385_06187; GCA_001570385_06188; GCA_001570385_06189 -> Mixed, incl. Peptidase inhibitor activity, and Conserved hypothetical ATP binding protein
GCA_001570385_06195; GCA_001570385_06196; GCA_001570385_06197; GCA_001570385_06198; GCA_001570385_07348; GCA_001570385_07349; GCA_001570385_07350; GCA_001570385_07351 -> Mixed, incl. Conserved hypothetical ATP binding protein, and Roadblock/LC7 domain
GCA_001570385_01725; GCA_001570385_01726; GCA_001570385_02179; GCA_001570385_03612; GCA_001570385_03763; GCA_001570385_03764; GCA_001570385_05962; GCA_001570385_06229; GCA_001570385_06866; GCA_001570385_07352; GCA_001570385_07353; GCA_001570385_07360; GCA_001570385_07390; GCA_001570385_07570; GCA_001570385_08505; GCA_001570385_08548; GCA_001570385_08549 -> Mixed, incl. Domain of unknown function (DUF397), and Regulation of secretion
GCA_001570385_01725; GCA_001570385_01726; GCA_001570385_02179; GCA_001570385_05962; GCA_001570385_07352; GCA_001570385_07353; GCA_001570385_07390; GCA_001570385_07570; GCA_001570385_08548; GCA_001570385_08549 -> Mixed, incl. Domain of unknown function (DUF397), and S-adenosyl methyltransferase
GCA_001570385_02179; GCA_001570385_07352; GCA_001570385_07353; GCA_001570385_08548; GCA_001570385_08549 -> Mixed, incl. Domain of unknown function (DUF397), and Nitrate and nitrite sensing
GCA_001570385_03612; GCA_001570385_03763; GCA_001570385_03764; GCA_001570385_06229; GCA_001570385_06866; GCA_001570385_07360; GCA_001570385_08505 -> Domain of unknown function (DUF397), and Regulation of secretion
GCA_001570385_03909; GCA_001570385_03971; GCA_001570385_04191; GCA_001570385_06840; GCA_001570385_07760 -> Mixed, incl. Division septum assembly, and Electron transporter, transferring electrons within the cyclic electron transport pathway of photosynthesis activity
GCA_001570385_01959; GCA_001570385_05579; GCA_001570385_06228; GCA_001570385_06835; GCA_001570385_07681 -> MDMPI C-terminal domain, and Helix-turn-helix XRE-family like proteins
GCA_001570385_00263; GCA_001570385_00264; GCA_001570385_00265; GCA_001570385_03022; GCA_001570385_03023; GCA_001570385_03024 -> AzlC protein, and Branched-chain amino acid transport protein (AzlD)
GCA_001570385_06936; GCA_001570385_06937; GCA_001570385_06938; GCA_001570385_06939; GCA_001570385_06940 -> Mixed, incl. Flavoprotein, and Sporulation
GCA_001570385_04355; GCA_001570385_04356; GCA_001570385_04357; GCA_001570385_04358; GCA_001570385_04359 -> Mixed, incl. Polyketide cyclase / dehydrase and lipid transport, and S-adenosyl methyltransferase
GCA_001570385_07656; GCA_001570385_07657; GCA_001570385_07658; GCA_001570385_07659; GCA_001570385_07660; GCA_001570385_07661; GCA_001570385_07662 -> Mixed, incl. Histone methylation, and Radical SAM superfamily
GCA_001570385_00546; GCA_001570385_00547; GCA_001570385_00548; GCA_001570385_00549; GCA_001570385_00550; GCA_001570385_00551 -> Mixed, incl. Antioxidant, and Acyl-CoA dehydrogenase, C-terminal domain
GCA_001570385_08084; GCA_001570385_08085; GCA_001570385_08086; GCA_001570385_08087; GCA_001570385_08088 -> Mixed, incl. CorA-like Mg2+ transporter protein, and Sister chromatid cohesion
GCA_001570385_01954; GCA_001570385_01955; GCA_001570385_01956; GCA_001570385_01957; GCA_001570385_01958 -> Mixed, incl. Tetratricopeptide repeat, and Acetyltransferase (GNAT) domain
GCA_001570385_00190; GCA_001570385_00725; GCA_001570385_01135; GCA_001570385_01136; GCA_001570385_01138; GCA_001570385_01803; GCA_001570385_02595; GCA_001570385_02616; GCA_001570385_02617; GCA_001570385_03500; GCA_001570385_03501; GCA_001570385_03502; GCA_001570385_04588; GCA_001570385_04771; GCA_001570385_04859; GCA_001570385_04861; GCA_001570385_04863; GCA_001570385_04864; GCA_001570385_04865; GCA_001570385_05024; GCA_001570385_05485; GCA_001570385_06968; GCA_001570385_07058; GCA_001570385_07059; GCA_001570385_07060; GCA_001570385_07061; GCA_001570385_07062; GCA_001570385_07063; GCA_001570385_07640; GCA_001570385_08568 -> Mixed, incl. DNA modification, and DDE transposase sub-family
GCA_001570385_00190; GCA_001570385_00725; GCA_001570385_02595; GCA_001570385_03500; GCA_001570385_03501; GCA_001570385_03502; GCA_001570385_04771; GCA_001570385_05485; GCA_001570385_07058; GCA_001570385_07059; GCA_001570385_07060; GCA_001570385_07061; GCA_001570385_07062; GCA_001570385_07063; GCA_001570385_07640; GCA_001570385_08568 -> Mixed, incl. DNA modification, and DDE transposase sub-family
GCA_001570385_00190; GCA_001570385_00725; GCA_001570385_04771; GCA_001570385_05485; GCA_001570385_07640; GCA_001570385_08568 -> DDE transposase sub-family, and Response to radiation
